Pathway: Tryptophan metabolism - Pasteurella aerogenes
KEGG pathway paet00380
Organism: Pasteurella aerogenes (Prokaryotes > Bacteria > other Gammaproteobacteria > unclassified Pasteurellaceae)
Derived from the reference map by orthology, which does not show that the pathway is active here.
Class: Metabolism > Amino acid metabolism

Reactions:
3-Hydroxyanthranilate => Cinnavalininate. 2 3-Hydroxyanthranilate + 4 Oxygen <=> Cinnavalininate + 2 Superoxide + 2 Hydrogen peroxide + 2 H+ (R02670, EC 1.11.1.6). Catalysed by catalase: katA (NCTC13378_00101).
2-Oxoadipate => Glutaryl-CoA. 2-Oxoadipate + CoA + NAD+ <=> Glutaryl-CoA + CO2 + NADH + H+ (R01933, EC 1.2.1.-). Catalysed by dihydrolipoyl dehydrogenase: lpd (NCTC13378_00626); 2-oxoglutarate dehydrogenase E2 component (dihydrolipoamide succinyltransferase): sucB (NCTC13378_01129).
